Organism: Nonomuraea maritima. Proteins placed by automatic annotation (unreviewed entries).

Sub-pathway: pyridoxine 5'-phosphate from D-erythrose 4-phosphate
Step 3 of 5: phosphoserine transaminase (EC 2.6.1.52). Genes: serC (SAMN05421874_11442, A0A1G9GG05)
  O-phospho-L-serine + 2-oxoglutarate = 3-phosphooxypyruvate + L-glutamate [RHEA:14329]
  4-(phosphooxy)-L-threonine + 2-oxoglutarate = (R)-3-hydroxy-2-oxo-4-phosphooxybutanoate + L-glutamate [RHEA:16573]

Pathway: pyridoxine 5'-phosphate biosynthesis (cofactor biosynthesis) in Nonomuraea maritima.
